Organism: Gossypium hirsutum
Source: MapMan bin assignment (PLAZA 5.0)

Genes assigned to this bin (13):
Gohir.A01G040800, Gohir.A05G223250, Gohir.A10G196200, Gohir.A11G256000, Gohir.A12G056500, Gohir.A13G018100, Gohir.A13G105400, Gohir.D01G028300, Gohir.D05G225950, Gohir.D10G203100, Gohir.D11G265700, Gohir.D13G019101, Gohir.D13G108400

MapMan bin: RNA biosynthesis > transcriptional regulation > transcription factor (GeBP)
Identifier: 15.5.28
Parent bin: RNA biosynthesis > transcriptional regulation
